A KEGG organism pathway
Organism: Hippea maritima (Prokaryotes > Bacteria > Campylobacterota > Hippea)
Genes are placed on KEGG's reference pathway by orthology. The organism may not use every step.

Interactions and regulation (reference wiring, genes placed by orthology)
Hipma_0788 [moaD] binds Hipma_0787 [moeB].
Hipma_0385 [iscS] activates Hipma_0787 [moeB].

Genes
Hipma_0385: Cysteine desulfurase [K04487; EC 2.8.1.7]
Hipma_0179: tRNA-specific 2-thiouridylase mnmA [K00566; EC 2.8.1.13]
Hipma_1538: Thiamine biosynthesis protein [K00566; EC 2.8.1.13]
Hipma_0446: molybdenum cofactor biosynthesis protein A [K03639; EC 4.1.99.22]
Hipma_0788: thiamineS protein [K03636]
Hipma_0787: UBA/THIF-type NAD/FAD binding protein [K21029; EC 2.7.7.80]
Hipma_0447: molybdenum cofactor biosynthesis protein C [K03637; EC 4.6.1.17]
Hipma_0319: hypothetical protein [K03154]

The pathway described above: Sulfur relay system - Hippea maritima
KEGG pathway hmr04122
Class: Genetic Information Processing > Folding, sorting and degradation

Ubiquitin and ubiquitin-like proteins (Ubls) are signalling messengers that control many cellular functions, such as cell proliferation, apoptosis, and DNA repair. It is suggested that Ub-protein modification evolved from prokaryotic sulfurtransfer systems. Molybdenum cofactor (Moco) and thiamin are sulfur-containing cofactors whose biosynthesis includes a key sulfur transfer step that uses unique sulfur carrier proteins, MoaD and ThiS. Ubiquitin, MoaD, and ThiS are all structurally related proteins whose C-termini are activated through adenylation by homologous E1-like enzymes. s2T biosynthesis may share similar chemistry with Moco and thiamin synthesis. In Saccharomyces cerevisiae, Urm1 and Uba4 function as part of a ubl protein conjugation system, though they have sequence homology to bacterial sulfur-transfer enzymes and the ability to function in sulfur transfer.
